# RNA polymerase - Pseudocolwellia antarctica HL-MZ7
KEGG pathway panv03020
Organism: Pseudocolwellia antarctica HL-MZ7 (Prokaryotes > Bacteria > other Gammaproteobacteria > Alteromonadales)
Derived from the reference map by orthology, which does not show that the pathway is active here.
Only part of this genome's gene assignments is listed here.
Class: Genetic Information Processing > Transcription

Genes:
- rpoZ (ACPUVN_16905): DNA-directed RNA polymerase subunit omega [K03060; EC 2.7.7.6]
